Pathway: Propanoate metabolism - Atlantibacter subterraneus
KEGG pathway asub00640
Organism: Atlantibacter subterraneus (Prokaryotes > Bacteria > Enterobacteria > Atlantibacter)
Genes are placed on KEGG's reference pathway by orthology. The organism may not use every step.
Class: Metabolism > Carbohydrate metabolism

Reactions
  Propenoyl-CoA <=> 3-Hydroxypropionyl-CoA. 3-Hydroxypropionyl-CoA <=> Propenoyl-CoA + H2O (R03045, EC 4.2.1.17). Catalysed by 3-hydroxyacyl-CoA dehydrogenase / enoyl-CoA hydratase / 3-hydroxybutyryl-CoA epimerase: fadJ (NLZ15_15610); 3-hydroxyacyl-CoA dehydrogenase / enoyl-CoA hydratase / 3-hydroxybutyryl-CoA epimerase / enoyl-CoA isomerase: fadB (NLZ15_21045).
  (Z)-But-2-ene-1,2,3-tricarboxylate <=> (2S,3R)-3-Hydroxybutane-1,2,3-tricarboxylate. (2S,3R)-3-Hydroxybutane-1,2,3-tricarboxylate <=> (Z)-But-2-ene-1,2,3-tricarboxylate + H2O (R04425, EC 4.2.1.99). Catalysed by aconitate hydratase 2 / 2-methylisocitrate dehydratase: acnB (NLZ15_18215); aconitate hydratase A / 2-methylisocitrate dehydratase: acnA (NLZ15_09705).
  (2S,3R)-3-Hydroxybutane-1,2,3-tricarboxylate <=> Succinate. (2S,3R)-3-Hydroxybutane-1,2,3-tricarboxylate <=> Pyruvate + Succinate (R00409, EC 4.1.3.30). Catalysed by isocitrate/methylisocitrate lyase: aceA (NLZ15_20785).
  Propanoyl-CoA <=> Propionyladenylate. Propionyladenylate + CoA <=> AMP + Propanoyl-CoA (R00926, EC 6.2.1.1). Catalysed by acetyl-CoA synthetase: acs (NLZ15_20480).
  Propionyladenylate <=> Propanoate. ATP + Propanoate <=> Diphosphate + Propionyladenylate (R01354, EC 6.2.1.1). Catalysed by acetyl-CoA synthetase: acs.
  Propanoyl phosphate <=> Propanoyl-CoA. Propanoyl-CoA + Orthophosphate <=> Propanoyl phosphate + CoA (R00921, EC 2.3.1.8). Catalysed by phosphate acetyltransferase: pta (NLZ15_15405).
  2-Oxobutanoate <=> Propanoyl-CoA. 2-Oxobutanoate + CoA <=> Propanoyl-CoA + Formate (R06987, EC 2.3.1.54). Catalysed by formate C-acetyltransferase: pflB (NLZ15_11355), pflB (NLZ15_13865).
  Enzyme N6-(dihydrolipoyl)lysine => Enzyme N6-(lipoyl)lysine. Enzyme N6-(dihydrolipoyl)lysine + NAD+ <=> Enzyme N6-(lipoyl)lysine + NADH + H+ (R07618, EC 1.8.1.4). Catalysed by dihydrolipoyl dehydrogenase: lpdA (NLZ15_18235).
  Propanoate <=> Propanoyl phosphate. ATP + Propanoate <=> ADP + Propanoyl phosphate (R01353, EC 2.7.2.1, 2.7.2.15). Catalysed by acetate kinase: ackA (NLZ15_15400); propionate kinase: tdcD (NLZ15_11360), tdcD (NLZ15_18920).
  Propenoyl-CoA => Propanoyl-CoA. Propanoyl-CoA + NADP+ <=> Propenoyl-CoA + NADPH + H+ (R00919, EC 1.3.1.-). Catalysed by acrylyl-CoA reductase (NADPH): NLZ15_02185.
  beta-Alanine <=> 3-Oxopropanoate. beta-Alanine + 2-Oxoglutarate <=> 3-Oxopropanoate + L-Glutamate (R00908, EC 2.6.1.19). Catalysed by 4-aminobutyrate aminotransferase: NLZ15_01275.
  Acetyl-CoA => Malonyl-CoA. ATP + Acetyl-CoA + HCO3- <=> ADP + Orthophosphate + Malonyl-CoA (R00742, EC 6.4.1.2). Catalysed by acetyl-CoA carboxylase, biotin carboxylase subunit: accC (NLZ15_02160); acetyl-CoA carboxylase carboxyl transferase subunit alpha: accA (NLZ15_17895); acetyl-CoA carboxylase carboxyl transferase subunit beta: accD (NLZ15_15515); acetyl-CoA carboxylase biotin carboxyl carrier protein: accB (NLZ15_02165).
  Succinate <=> Succinyl-CoA. ATP + Succinate + CoA <=> ADP + Orthophosphate + Succinyl-CoA (R00405, EC 6.2.1.5). Catalysed by succinyl-CoA synthetase alpha subunit: sucD (NLZ15_07200); succinyl-CoA synthetase beta subunit: sucC (NLZ15_07195).
  Glycerone phosphate => Methylglyoxal. Glycerone phosphate <=> Methylglyoxal + Orthophosphate (R01016, EC 4.2.3.3). Catalysed by methylglyoxal synthase: mgsA (NLZ15_13625).
  Methylglyoxal => Hydroxyacetone. Methylglyoxal + NADPH + H+ <=> Hydroxyacetone + NADP+ (R02528, EC 1.1.1.-). Catalysed by NADP-dependent alcohol dehydrogenase: yqhD (NLZ15_18565).
  Hydroxyacetone => Propane-1,2-diol. Propane-1,2-diol + NAD+ <=> Hydroxyacetone + NADH + H+ (R10717, EC 1.1.1.6). Catalysed by glycerol dehydrogenase: NLZ15_20450.
  Propane-1,2-diol <=> (S)-Lactaldehyde. Propane-1,2-diol + NAD+ <=> (S)-Lactaldehyde + NADH + H+ (R02257, EC 1.1.1.77). Catalysed by lactaldehyde reductase: fucO (NLZ15_04830), fucO (NLZ15_06145).
  (S)-Lactaldehyde <=> Methylglyoxal. (S)-Lactaldehyde + NAD+ <=> Methylglyoxal + NADH + H+ (R10715, EC 1.1.1.6). Catalysed by glycerol dehydrogenase: NLZ15_20450.
  Propanal => Propane-1-ol. Propane-1-ol + NAD+ <=> Propanal + NADH + H+ (R02377, EC 1.1.1.202). Catalysed by 1-propanol dehydrogenase: NLZ15_18950.
  Propanal => Propanoyl-CoA. Propanal + NAD+ + CoA <=> Propanoyl-CoA + NADH + H+ (R09097, EC 1.2.1.87). Catalysed by propionaldehyde dehydrogenase: grpJ (NLZ15_18905).

Compounds on the reference map, across all species
Acetyl-CoA; Oxaloacetate; Succinate; Thiamin diphosphate; Malonyl-CoA; Succinyl-CoA; beta-Alanine; Propanoyl-CoA; 2-Oxobutanoate; Glycerone phosphate; Propanoate; (S)-Lactate; 3-Oxopropanoate; (S)-Lactaldehyde; Propanal; Acrylic acid; Methylglyoxal; Propane-1,2-diol; (S)-Methylmalonyl-CoA; Propynoate; Lactoyl-CoA; Propenoyl-CoA; 3-Hydroxypropanoate; (R)-Methylmalonyl-CoA; Methylmalonate; 2-Methylcitrate; beta-Alanyl-CoA; Propanoyl phosphate; (Z)-But-2-ene-1,2,3-tricarboxylate; (2S,3R)-3-Hydroxybutane-1,2,3-tricarboxylate; Hydroxyacetone; 3-Hydroxypropionyl-CoA; Propane-1-ol; Propionyladenylate; 2-Hydroxybutanoic acid; 3-Oxopropionyl-CoA; (S)-Methylmalonate semialdehyde; Enzyme N6-(lipoyl)lysine; Enzyme N6-(dihydrolipoyl)lysine; 2-(alpha-Hydroxypropyl)thiamine diphosphate; Enzyme N6-(S-propyldihydrolipoyl)lysine; 2-Methyl-trans-aconitate

Related pathways
  Glycolysis / Gluconeogenesis; Citrate cycle (TCA cycle); Glycine, serine and threonine metabolism; Cysteine and methionine metabolism; Valine, leucine and isoleucine degradation; beta-Alanine metabolism; Pyruvate metabolism; C5-Branched dibasic acid metabolism; Pantothenate and CoA biosynthesis
